Purine and Pyrimidine Biosynthesis in Pseudomonas saudimassiliensis
Subsystem of EMBL GEMs Pseudomonas saudimassiliensis, a genome-scale metabolic model of Pseudomonas saudimassiliensis. It holds 21 reactions and 22 genes.
The model file names no subsystems; reactions are grouped by the subsystem or pathway that their identifiers have in BiGG, VMH, KEGG or MetaCyc, so a group may be only a fragment of its pathway.

reaction | equation | compartment | EC | gene rule | PMID
Adenylosuccinate synthase | L-Aspartate + GTP + IMP → N6-(1,2-Dicarboxyethyl)-AMP + GDP + 2 H+ + Phosphate | cytosol | 6.3.4.4 | WP_044500124.1 | -
Adenylsuccinate lyase | N6-(1,2-Dicarboxyethyl)-AMP ⇌ AMP + Fumarate | cytosol | 4.3.2.2 | WP_044499620.1 | -
Adenylosuccinate lyase | (S)-2-[5-Amino-1-(5-phospho-D-ribosyl)imidazole-4-carboxamido]succinate ⇌ 5-Amino-1-(5-Phospho-D-ribosyl)imidazole-4-carboxamide + Fumarate | cytosol | 4.3.2.2 | WP_044499620.1 | -
Phosphoribosylaminoimidazolecarboxamide formyltransferase | 10-Formyltetrahydrofolate + 5-Amino-1-(5-Phospho-D-ribosyl)imidazole-4-carboxamide ⇌ 5-Formamido-1-(5-phospho-D-ribosyl)imidazole-4-carboxamide + 5,6,7,8-Tetrahydrofolate | cytosol | 2.1.2.3 | WP_044498258.1 | -
IMP cyclohydrolase | H2O + IMP ⇌ 5-Formamido-1-(5-phospho-D-ribosyl)imidazole-4-carboxamide | cytosol | 3.5.4.10 | WP_044498258.1 | -
Phosphoribosylglycinamide formyltransferase | 10-Formyltetrahydrofolate + N1-(5-Phospho-D-ribosyl)glycinamide ⇌ N2-Formyl-N1-(5-phospho-D-ribosyl)glycinamide + H+ + 5,6,7,8-Tetrahydrofolate | cytosol | 2.1.2.2 | WP_044498356.1 | -
Phosphoribosylformylglycinamidine synthase | ATP + N2-Formyl-N1-(5-phospho-D-ribosyl)glycinamide + L-Glutamine + H2O → ADP + 2-(Formamido)-N1-(5-phospho-D-ribosyl)acetamidine + L-Glutamate + H+ + Phosphate | cytosol | 6.3.5.3 | WP_044497801.1 | -
Phosphoribosylaminoimidazole synthase | ATP + 2-(Formamido)-N1-(5-phospho-D-ribosyl)acetamidine → ADP + 5-amino-1-(5-phospho-D-ribosyl)imidazole + 2 H+ + Phosphate | cytosol | 6.3.3.1 | WP_044498355.1 | -
Aspartate carbamoyltransferase | L-Aspartate + Carbamoyl phosphate → N-Carbamoyl-L-aspartate + H+ + Phosphate | cytosol | 2.1.3.2 | WP_044499445.1 | -
Dihydroorotase | (S)-Dihydroorotate + H2O ⇌ N-Carbamoyl-L-aspartate + H+ | cytosol | 3.5.2.3 | WP_044500743.1 or WP_044501549.1 | -
CTP synthase (glutamine) | ATP + L-Glutamine + H2O + UTP → ADP + CTP + L-Glutamate + 2 H+ + Phosphate | cytosol | 6.3.4.2 | WP_044498518.1 | -
Dihydoorotic acid dehydrogenase  irreversible | (S)-Dihydroorotate + O2 → Hydrogen peroxide + Orotate | cytosol | 1.3.99.11 | WP_044500863.1 | -
Orotate phosphoribosyltransferase | Orotidine 5'-phosphate + Diphosphate ⇌ Orotate + 5-Phospho-alpha-D-ribose 1-diphosphate | cytosol | 2.4.2.10 | WP_044499208.1 | -
Glutamine phosphoribosyldiphosphate amidotransferase | L-Glutamine + H2O + 5-Phospho-alpha-D-ribose 1-diphosphate → L-Glutamate + Diphosphate + 5-Phospho-beta-D-ribosylamine | cytosol | 2.4.2.14 | WP_044499873.1 | -
Phosphoribosylglycinamide synthase | ATP + Glycine + 5-Phospho-beta-D-ribosylamine ⇌ ADP + N1-(5-Phospho-D-ribosyl)glycinamide + H+ + Phosphate | cytosol | 6.3.4.13 | WP_044498259.1 | -
GAR transformylase-T | ATP + Formate + N1-(5-Phospho-D-ribosyl)glycinamide → ADP + N2-Formyl-N1-(5-phospho-D-ribosyl)glycinamide + H+ + Phosphate | cytosol | 2.1.2.- | WP_044497868.1 | -
IMP dehydrogenase | H2O + IMP + NAD+ → H+ + NADH + Xanthosine 5'-phosphate | cytosol | 1.1.1.205 | WP_044498366.1 or WP_044498579.1 | -
GMP synthase | ATP + Ammonium + Xanthosine 5'-phosphate → AMP + GMP + 2 H+ + Diphosphate | cytosol | 6.3.5.2 | WP_044499680.1 | -
GMP synthase | ATP + L-Glutamine + H2O + Xanthosine 5'-phosphate → AMP + L-Glutamate + GMP + 2 H+ + Diphosphate | cytosol | 6.3.5.2 | WP_044498578.1 or WP_044499680.1 | -
Orotidine-5'-phosphate decarboxylase | H+ + Orotidine 5'-phosphate → CO2 + UMP | cytosol | 4.1.1.23 | WP_044498213.1 | -
Phosphoribosylaminoimidazolesuccinocarboxamide synthase | 5-amino-1-(5-phospho-D-ribosyl)imidazole-4-carboxylate + L-Aspartate + ATP → (S)-2-[5-Amino-1-(5-phospho-D-ribosyl)imidazole-4-carboxamido]succinate + ADP + H+ + Phosphate | cytosol | 6.3.2.6 | WP_044498318.1 or WP_044498577.1 | -

Genes: WP_044499620.1, WP_044500124.1, WP_044498258.1, WP_044499445.1, WP_044498518.1, WP_044500863.1, WP_044500743.1, WP_044501549.1, WP_044498356.1, WP_044497868.1, WP_044499873.1, WP_044499680.1, WP_044498578.1, WP_044498366.1, WP_044498579.1, WP_044498213.1, WP_044499208.1, WP_044498259.1, WP_044498355.1, WP_044498318.1, WP_044498577.1, WP_044497801.1